Organism: Rattus norvegicus (translated from human by orthology)
Evidence: text mining, prediction, high-throughput screens or automatic expansion of pathway diagrams; not curated as such by hand

Text-mined or predicted regulation:
- Fos (Protein c-Fos) induces transcription of [this gene product] [ExTRI, PAZAR, DoRothEA confidence D; PMID 10775801]
- Jund (Transcription factor JunD) induces transcription of [this gene product] [ExTRI; PMID 10775801]
- Nr1h4 induces transcription of [this gene product] [ExTRI; PMID 21081494]
- Nr1i2 (Nuclear receptor subfamily 1 group I member 2) induces transcription of [this gene product] [ExTRI; PMID 19542321]
- Nr1i3 (Nuclear receptor subfamily 1 group I member 3) induces transcription of [this gene product] [ExTRI; PMID 19542321]
- Transcription factors without a cited paper, each regulates transcription of [this gene product]: A0A8I5ZMQ8, Egr1, Foxa1, Gata2, Gata3, Hnf4a, Tal1, Tfap2c [PAZAR, DoRothEA confidence D]; Myc [RegNetwork, TRED, DoRothEA confidence D]; Nr3c1 [ENCODE-proximal]

Target: Akr1b7
Identifier: A0A8I5ZN93